One subsystem of EMBL GEMs Erythrobacter longus DSM 6997, a genome-scale metabolic model of Erythrobacter longus DSM 6997: 12 reactions and 14 genes.
The model file names no subsystems; reactions are grouped by the subsystem or pathway that their identifiers have in BiGG, VMH, KEGG or MetaCyc, so a group may be only a fragment of its pathway.

1. Sedoheptulose 1,7-bisphosphate D-glyceraldehyde-3-phosphate-lyase, EC 4.1.2.13
   Sedoheptulose 1,7-bisphosphate <-> Dihydroxyacetone phosphate + D-Erythrose 4-phosphate  (cytosol)
   Genes: WP_034957550.1

2. Transaldolase, EC 2.2.1.2
   Glyceraldehyde 3-phosphate + Sedoheptulose 7-phosphate <-> D-Erythrose 4-phosphate + D-Fructose 6-phosphate  (cytosol)
   Genes: WP_034958294.1

3. Transketolase, EC 2.2.1.1
   D-Erythrose 4-phosphate + D-Xylulose 5-phosphate <-> D-Fructose 6-phosphate + Glyceraldehyde 3-phosphate  (cytosol)
   Genes: WP_051698833.1 or (WP_034959584.1 and WP_051699059.1)

4. Transketolase, EC 2.2.1.1
   Alpha-D-Ribose 5-phosphate + D-Xylulose 5-phosphate <-> Glyceraldehyde 3-phosphate + Sedoheptulose 7-phosphate  (cytosol)
   Genes: WP_051698833.1 or (WP_034959584.1 and WP_051699059.1)

5. Glucose 6-phosphate dehydrogenase, EC 1.1.1.49
   D-Glucose 6-phosphate + NADP+ <-> 6-phospho-D-glucono-1,5-lactone + H+ + NADPH  (cytosol)
   Genes: WP_034959704.1

6. 6-phosphogluconolactonase, EC 3.1.1.31
   6-phospho-D-glucono-1,5-lactone + H2O -> 6-Phospho-D-gluconate + H+  (cytosol)
   Genes: WP_034958607.1

7. 6-phosphogluconate dehydratase, EC 4.2.1.12
   6-Phospho-D-gluconate -> 2-Dehydro-3-deoxy-D-gluconate 6-phosphate + H2O  (cytosol)
   Genes: WP_034958282.1 or WP_034959703.1

8. 2-dehydro-3-deoxy-phosphogluconate aldolase, EC 4.1.2.55
   2-Dehydro-3-deoxy-D-gluconate 6-phosphate -> Glyceraldehyde 3-phosphate + Pyruvate  (cytosol)
   Genes: WP_034958421.1 or WP_034960744.1

9. Glucose 6 phosphate isomerase, EC 5.3.1.9
   D-Glucose 6-phosphate <-> Beta D glucose 6 phosphate  (cytosol)
   Genes: WP_051698828.1

10. Beta-D-Glucose-6-phosphate NADP+ 1-oxoreductase, EC 1.1.1.49
   NADP+ + Beta D glucose 6 phosphate -> 6-phospho-D-glucono-1,5-lactone + H+ + NADPH  (cytosol)
   Genes: WP_034959704.1

11. Ribose-5-phosphate isomerase, EC 5.3.1.6
   Alpha-D-Ribose 5-phosphate <-> D-Ribulose 5-phosphate  (cytosol)
   Genes: WP_034957614.1

12. Ribulose 5-phosphate 3-epimerase, EC 5.1.3.1
   D-Ribulose 5-phosphate <-> D-Xylulose 5-phosphate  (cytosol)
   Genes: WP_034961754.1

Subsystem: Pentose phosphate pathway